Tetrahydrofolate interconversion in Scrofimicrobium canadense

Class: One-carbon metabolism. Proteins placed by automatic annotation (unreviewed entries).

Member: glycine hydroxymethyltransferase (EC 2.1.2.1). Genes: glyA (FYJ24_10025, A0A6N7W9I2)
  (6R)-5,10-methylene-5,6,7,8-tetrahydrofolate + glycine + H2O = (6S)-5,6,7,8-tetrahydrofolate + L-serine [RHEA:15481]
Member: methylenetetrahydrofolate reductase (NADH) (EC 1.5.1.54); methylenetetrahydrofolate reductase [NAD(P)H] (EC 1.5.1.20). Genes: FYJ24_00180 (A0A6N7W508)
  (6S)-5-methyl-5,6,7,8-tetrahydrofolate + NAD(+) = (6R)-5,10-methylene-5,6,7,8-tetrahydrofolate + NADH + H(+) [RHEA:19821]
Member: methenyltetrahydrofolate cyclohydrolase (EC 3.5.4.9); methylenetetrahydrofolate dehydrogenase (NADP(+)) (EC 1.5.1.5). Genes: folD (FYJ24_10030, A0A6N7W9D9)
  (6R)-5,10-methenyltetrahydrofolate + H2O = (6R)-10-formyltetrahydrofolate + H(+) [RHEA:23700]
  (6R)-5,10-methylene-5,6,7,8-tetrahydrofolate + NADP(+) = (6R)-5,10-methenyltetrahydrofolate + NADPH [RHEA:22812]
